Protein lipoylation via exogenous pathway in Enterococcus caccae ATCC BAA-1240

Class: Protein modification. Proteins placed by automatic annotation (unreviewed entries).

Sub-pathway: protein N(6)-(lipoyl)lysine from lipoate
Step 1 of 2: lipoate--protein ligase (EC 6.3.1.20). Genes: UC7_03207 (R3TMQ5), UC7_00519 (R3X7P6)
  L-lysyl-[lipoyl-carrier protein] + (R)-lipoate + ATP = N(6)-[(R)-lipoyl]-L-lysyl-[lipoyl-carrier protein] + AMP + diphosphate + H(+) [RHEA:49288]
Step 2 of 2: lipoyl amidotransferase (EC 2.3.1.200). Genes: lipL (UC7_02481, R3WAH0)
  N(6)-[(R)-lipoyl]-L-lysyl-[glycine-cleavage complex H protein] + L-lysyl-[lipoyl-carrier protein] = L-lysyl-[glycine-cleavage complex H protein] + N(6)-[(R)-lipoyl]-L-lysyl-[lipoyl-carrier protein] [RHEA:16413]
